Pyrimidine metabolism in Prevotella scopos JCM 17725 W2052
Subsystem of EMBL GEMs Prevotella scopos JCM 17725 W2052, a genome-scale metabolic model of Prevotella scopos JCM 17725 W2052. It holds 3 reactions and 3 genes.
The model file names no subsystems; reactions are grouped by the subsystem or pathway that their identifiers have in BiGG, VMH, KEGG or MetaCyc, so a group may be only a fragment of its pathway.

- DCMP + H+ + H2O ⇌ DUMP + Ammonium in the cytosol. DCMP deaminase (EC 3.5.4.12), encoded by WP_025838840.1.
- Cytidine + ITP → CMP + H+ + IDP in the cytosol. ITP:cytidine 5'-phosphotransferase (EC 2.7.1.48), encoded by WP_025838713.1.
- ITP + Uridine → H+ + IDP + UMP in the cytosol. Uridine kinase (ITP:Uridine) (EC 2.7.1.48), encoded by WP_025838713.1 or WP_044081174.1.

Genes: WP_025838840.1, WP_025838713.1, WP_044081174.1